AGORA2 Blautia coccoides YL58: NAD metabolism
Organism: Blautia coccoides YL58
16 reactions and 12 genes.

1. L-aspartate oxidase, EC 1.4.3.16
   L-aspartate + H2O + O2 -> Hydrogen peroxide + Ammonium + Oxaloacetate  (cytosol)
   Genes: ADH70_RS22795 or ADH70_RS15235

2. L-aspartate oxidase, EC 1.4.3.16
   L-aspartate + Fumarate -> H+ + Iminoaspartate + Succinate  (cytosol)

3. quinolinate synthase, EC 4.1.99.-
   Dihydroxyacetone phosphate + Iminoaspartate -> 2 H2O + phosphate + quinolinate(2-)  (cytosol)
   Genes: ADH70_RS22790

4. Nicotinate-Nucleotide Diphosphorylase (Carboxylating), EC 2.4.2.19
   2 H+ + 5-Phospho-alpha-D-ribose 1-diphosphate + quinolinate(2-) -> CO2 + Nicotinate D-ribonucleotide + Diphosphate  (cytosol)
   Genes: ADH70_RS22800

5. Nicotinate-Nucleotide Adenylyltransferase, EC 2.7.7.1, 2.7.7.18
   ATP + H+ + Nicotinate D-ribonucleotide -> Deamino-NAD+ + Diphosphate  (cytosol)
   Genes: ADH70_RS04865

6. NAD synthase (nh3), EC 6.3.1.5, 6.3.5.1
   ATP + Deamino-NAD+ + Ammonium -> AMP + H+ + NAD+ + Diphosphate  (cytosol)
   Genes: ADH70_RS14575

7. NAD Synthase (Glutamine-Hydrolysing), EC 6.3.5.1
   ATP + Deamino-NAD+ + L-glutamine + H2O -> AMP + L-glutamate + H+ + NAD+ + Diphosphate  (cytosol)
   Genes: ADH70_RS14575

8. Nicotinate-nucleotide dimethylbenzimidazole phosphoribosyltransferase, EC 2.4.2.21
   5,6-Dimethylbenzimidazole + Nicotinate D-ribonucleotide -> N1-(5-Phospho-alpha-D-ribosyl)-5,6-dimethylbenzimidazole + H+ + Nicotinate  (cytosol)
   Genes: ADH70_RS03935

9. NAPRTase, EC 2.4.2.11
   H+ + Nicotinate + 5-Phospho-alpha-D-ribose 1-diphosphate -> Nicotinate D-ribonucleotide + Diphosphate  (cytosol)
   Genes: ADH70_RS17875

10. Nicotinate D-Ribonucleotide Phosphohydrolase, EC 3.1.3.-, 3.1.3.5
   H2O + Nicotinate D-ribonucleotide -> Nicotinate D-ribonucleoside + phosphate  (cytosol)
   Genes: ADH70_RS21200

11. nucleotide phosphatase, EC 2.4.2.1
   H+ + Nicotinate + alpha-D-Ribose 1-phosphate <-> Nicotinate D-ribonucleoside + phosphate  (cytosol)
   Genes: ADH70_RS22830

12. L-aspartate oxidase, EC 1.4.3.16
   L-aspartate + O2 -> Hydrogen peroxide + H+ + Iminoaspartate  (cytosol)
   Genes: ADH70_RS22795 or ADH70_RS15235

13. NAD Kinase, EC 2.7.1.23
   ATP + NAD+ -> ADP + H+ + NADP+  (cytosol)
   Genes: ADH70_RS02125

14. NAD kinase (dTTP), EC 2.7.1.23
   dTTP + NAD+ -> dTDP + H+ + NADP+  (cytosol)
   Genes: ADH70_RS02125

15. Purine-Nucleoside Phosphorylase, EC 2.4.2.-, 2.4.2.1
   phosphate + N-Ribosylnicotinamide <-> H+ + Nicotinamide + alpha-D-Ribose 1-phosphate  (cytosol)
   Genes: ADH70_RS22830

16. nicotinamidase, EC 3.5.1.19
   H2O + Nicotinamide -> Nicotinate + Ammonium  (cytosol)
   Genes: ADH70_RS16010